# Taurine and hypotaurine metabolism - Osmia lignaria (orchard mason bee)
KEGG pathway olg00430
Organism: Osmia lignaria (orchard mason bee) (Eukaryotes > Animals > Insects > Hymenoptera)
Genes are placed on KEGG's reference pathway by orthology. The organism may not use every step.
Class: Metabolism > Metabolism of other amino acids

[Reactions]
- L-Cysteine => 3-Sulfino-L-alanine. L-Cysteine + Oxygen <=> 3-Sulfino-L-alanine (R00893, EC 1.13.11.20). Catalysed by cysteine dioxygenase: 117603254.
- L-Cysteate => Taurine. L-Cysteate <=> Taurine + CO2 (R01682, EC 4.1.1.15, 4.1.1.29). Catalysed by glutamate decarboxylase: 117603594; sulfinoalanine decarboxylase / aspartate 1-decarboxylase: 117606773, 117603133, 117603873.
- Taurine => 5-L-Glutamyl-taurine. (5-L-Glutamyl)-peptide + Taurine <=> Peptide + 5-L-Glutamyl-taurine (R01687, EC 2.3.2.2). Catalysed by gamma-glutamyltranspeptidase / glutathione hydrolase / leukotriene-C4 hydrolase: 117605440, 117602640.
- 3-Sulfino-L-alanine => Hypotaurine. 3-Sulfino-L-alanine <=> Hypotaurine + CO2 (R02466, EC 4.1.1.15, 4.1.1.29). Catalysed by glutamate decarboxylase: 117603594; sulfinoalanine decarboxylase / aspartate 1-decarboxylase: 117606773, 117603133, 117603873.
- Cysteamine => Hypotaurine. Cysteamine + Oxygen <=> Hypotaurine (R02467, EC 1.13.11.19). Catalysed by cysteamine dioxygenase: 117602265.
